EMBL GEMs Saccharomonospora paurometabolica YIM 90007: Methionine Metabolism
Organism: Saccharomonospora paurometabolica YIM 90007
18 reactions and 18 genes.
The model file names no subsystems; reactions are grouped by the subsystem or pathway that their identifiers have in BiGG, VMH, KEGG or MetaCyc, so a group may be only a fragment of its pathway.

1. Homoserine O trans acetylase (HSERTA), EC 2.3.1.31
   Acetyl-CoA + L-Homoserine <=> CoA + O Acetyl L homoserine  (cytosol)
   Genes: WP_007024306.1 or WP_007025456.1

2. O acetylhomoserine  thiol  lyase (AHSERL2), EC 2.5.1.49
   Hydrogen sulfide + O Acetyl L homoserine => Acetate + H+ + L-Homocysteine  (cytosol)

3. Adenosylhomocysteinase (AHCi), EC 3.3.1.1
   S-Adenosyl-L-homocysteine + H2O <=> Adenosine + L-Homocysteine  (cytosol)
   Genes: WP_007024003.1 or WP_007024498.1

4. Cystathionine beta synthase (CYSTS), EC 4.2.1.22
   L-Homocysteine + L-Serine => L-Cystathionine + H2O  (cytosol)
   Genes: WP_007025352.1

5. Cystathionine g lyase (CYSTGL), EC 4.4.1.1
   L-Cystathionine + H2O => 2-Oxobutanoate + L-Cysteine + Ammonium  (cytosol)
   Genes: WP_028662477.1

6. O-succinylhomoserine lyase (L-cysteine) (SHSL1), EC 2.5.1.48
   L-Cysteine + O-Succinyl-L-homoserine => L-Cystathionine + H+ + Succinate  (cytosol)
   Genes: WP_028662477.1

7. Cystathionine b-lyase (CYSTL), EC 4.4.1.8
   L-Cystathionine + H2O => L-Homocysteine + Ammonium + Pyruvate  (cytosol)
   Genes: WP_007025455.1 or WP_028662477.1

8. Homocysteine S-methyltransferase (HCYSMT), EC 2.1.1.10
   S-Adenosyl-L-methionine + L-Homocysteine => S-Adenosyl-L-homocysteine + H+ + L-Methionine  (cytosol)
   Genes: WP_007024522.1 or WP_007025219.1

9. S-adenosylhomocysteine nucleosidase (AHCYSNS), EC 3.2.2.9
   S-Adenosyl-L-homocysteine + H2O => Adenine + S-Ribosyl-L-homocysteine  (cytosol)
   Genes: WP_007024255.1

10. Methionine adenosyltransferase (METAT), EC 2.5.1.6
   ATP + H2O + L-Methionine => S-Adenosyl-L-methionine + Phosphate + Diphosphate  (cytosol)
   Genes: WP_028662589.1

11. Methionine oxidation (spontaneous) (METOX1s)
   Hydrogen peroxide + L-Methionine => H2O + L-Methionine Sulfoxide  (cytosol)
   Genes: none (spontaneous)

12. L-methionine-S-oxide reductase (METSOXR1), EC 1.8.4.14
   L-Methionine Sulfoxide + Reduced thioredoxin => H2O + L-Methionine + Oxidized thioredoxin  (cytosol)
   Genes: (WP_007023905.1 and WP_007027038.1) or (WP_007027038.1 and WP_040923988.1)

13. Methionine oxidation 2 (spontaneous) (METOX2s)
   Hydrogen peroxide + L-Methionine => H2O + L-methionine-R-sulfoxide  (cytosol)
   Genes: none (spontaneous)

14. L-methionine-R-sulfoxide reductase (METSOXR2), EC 1.8.4.14
   L-methionine-R-sulfoxide + Reduced thioredoxin => H2O + L-Methionine + Oxidized thioredoxin  (cytosol)
   Genes: WP_007027296.1

15. Methionine synthase (METS), EC 2.1.1.13
   5-Methyltetrahydrofolate + L-Homocysteine => H+ + L-Methionine + 5,6,7,8-Tetrahydrofolate  (cytosol)
   Genes: WP_007023084.1 or WP_007024499.1 or WP_007025412.1

16. Homoserine O-succinyltransferase (HSST), EC 2.3.1.46
   L-Homoserine + Succinyl-CoA => CoA + O-Succinyl-L-homoserine  (cytosol)

17. O-succinylhomoserine lyase (H2S) (SHSL2r), EC 2.5.1.48
   Hydrogen sulfide + O-Succinyl-L-homoserine => H+ + L-Homocysteine + Succinate  (cytosol)
   Genes: WP_028662477.1

18. O succinylhomoserine lyase  elimination   reversible (SHSL4r), EC 4.2.99.9
   H2O + O-Succinyl-L-homoserine => 2-Oxobutanoate + H+ + Ammonium + Succinate  (cytosol)
   Genes: WP_028662477.1